# Nucleotide metabolism > pyrimidines > de novo biosynthesis > aspartate transcarbamoylase

Organism: Chlamydomonas reinhardtii
Source: MapMan bin assignment (PLAZA 5.0)

Genes assigned to this bin (1):
- CHLRE_02g079700v5 (uncharacterized protein)

Identifier: 6.2.1.2
Parent bin: Nucleotide metabolism > pyrimidines > de novo biosynthesis
